One carbon pool by folate - Conexibacter woesei
KEGG pathway cwo00670
Organism: Conexibacter woesei (Prokaryotes > Bacteria > Actinomycetota > Conexibacter)
Genes are placed on KEGG's reference pathway by orthology. The organism may not use every step.
Class: Metabolism > Metabolism of cofactors and vitamins

C1-unit interconversion, prokaryotes (module M00140, partly present)
1) Tetrahydrofolate <=> 5,10-Methylenetetrahydrofolate. 5,10-Methylenetetrahydrofolate + Glycine + H2O <=> Tetrahydrofolate + L-Serine (R00945, EC 2.1.2.1). Catalysed by glycine hydroxymethyltransferase: Cwoe_4629.
2) 5,10-Methylenetetrahydrofolate <=> 5,10-Methenyltetrahydrofolate. 5,10-Methylenetetrahydrofolate + NADP+ <=> 5,10-Methenyltetrahydrofolate + NADPH (R01220, EC 1.5.1.5). Catalysed by methylenetetrahydrofolate dehydrogenase (NADP+) / methenyltetrahydrofolate cyclohydrolase: Cwoe_3588.
3) 5,10-Methenyltetrahydrofolate <=> 10-Formyltetrahydrofolate. 5,10-Methenyltetrahydrofolate + H2O <=> 10-Formyltetrahydrofolate + H+ (R01655, EC 3.5.4.9). Catalysed by methylenetetrahydrofolate dehydrogenase (NADP+) / methenyltetrahydrofolate cyclohydrolase: Cwoe_3588.
4) 10-Formyltetrahydrofolate <=> Tetrahydrofolate. Reaction R00943. No gene is listed for this step.

Further reactions
- 5-Methyltetrahydrofolate <=> Tetrahydrofolate. 5-Methyltetrahydrofolate + L-Homocysteine <=> Tetrahydrofolate + L-Methionine (R00946, EC 2.1.1.13). Catalysed by 5-methyltetrahydrofolate--homocysteine methyltransferase: Cwoe_1617.
- Tetrahydrofolate <=> 5,10-Methylenetetrahydrofolate. [Protein]-S8-aminomethyldihydrolipoyllysine + Tetrahydrofolate <=> Dihydrolipoylprotein + 5,10-Methylenetetrahydrofolate + Ammonia (R04125, EC 2.1.2.10). Catalysed by glycine cleavage system T protein (aminomethyltransferase): Cwoe_3756.
- 5,10-Methylenetetrahydrofolate => 5-Methyltetrahydrofolate. 5-Methyltetrahydrofolate + NAD+ <=> 5,10-Methylenetetrahydrofolate + NADH + H+ (R07168, EC 1.5.1.54). Catalysed by methylenetetrahydrofolate reductase (NADH): Cwoe_1081, Cwoe_4354.
- 5,10-Methenyltetrahydrofolate => Folinic acid. Folinic acid <=> 5,10-Methenyltetrahydrofolate + H2O (R02300, EC 2.1.2.10). Catalysed by glycine cleavage system T protein (aminomethyltransferase): Cwoe_3756.
- Folinic acid => 5,10-Methenyltetrahydrofolate. ATP + Folinic acid + H+ <=> ADP + Orthophosphate + 5,10-Methenyltetrahydrofolate (R02301, EC 6.3.3.2). Catalysed by glutamate formiminotransferase / 5-formyltetrahydrofolate cyclo-ligase: Cwoe_3011.
- 5-Formiminotetrahydrofolate <=> Tetrahydrofolate. 5-Formiminotetrahydrofolate + L-Glutamate <=> Tetrahydrofolate + N-Formimino-L-glutamate (R02287, EC 2.1.2.5). Catalysed by glutamate formiminotransferase / 5-formyltetrahydrofolate cyclo-ligase: Cwoe_3011.
- 5,10-Methenyltetrahydrofolate => Tetrahydrofolate. 5'-Phosphoribosylglycinamide + 5,10-Methenyltetrahydrofolate + H2O <=> 5'-Phosphoribosyl-N-formylglycinamide + Tetrahydrofolate (R04326, EC 2.1.2.2). Catalysed by phosphoribosylglycinamide formyltransferase 1: Cwoe_0826.
- Folinic acid => Tetrahydrofolate. Folinic acid + L-Glutamate <=> Tetrahydrofolate + N-Formyl-L-glutamate (R03189, EC 2.1.2.5). Catalysed by glutamate formiminotransferase / 5-formyltetrahydrofolate cyclo-ligase: Cwoe_3011.
- 10-Formyltetrahydrofolate => Tetrahydrofolate. 10-Formyltetrahydrofolate + H2O <=> Formate + Tetrahydrofolate (R00944, EC 3.5.1.10). Catalysed by formyltetrahydrofolate deformylase: Cwoe_4352, Cwoe_1695.
- 10-Formyltetrahydrofolate => Tetrahydrofolate. L-Methionyl-tRNA + 10-Formyltetrahydrofolate <=> Tetrahydrofolate + N-Formylmethionyl-tRNA (R03940, EC 2.1.2.9). Catalysed by methionyl-tRNA formyltransferase: Cwoe_3725.
- 10-Formyltetrahydrofolate <=> Tetrahydrofolate. 10-Formyltetrahydrofolate + 5'-Phosphoribosylglycinamide <=> Tetrahydrofolate + 5'-Phosphoribosyl-N-formylglycinamide (R04325, EC 2.1.2.2). Catalysed by phosphoribosylglycinamide formyltransferase 1: Cwoe_0826.
- 10-Formyltetrahydrofolate <=> Tetrahydrofolate. 10-Formyltetrahydrofolate + 1-(5'-Phosphoribosyl)-5-amino-4-imidazolecarboxamide <=> Tetrahydrofolate + 1-(5'-Phosphoribosyl)-5-formamido-4-imidazolecarboxamide (R04560, EC 2.1.2.3). Catalysed by phosphoribosylaminoimidazolecarboxamide formyltransferase / IMP cyclohydrolase: Cwoe_0827.

Modules complete in this genome
- Methionine degradation (M00035)
- Cysteine biosynthesis, homocysteine + serine => cysteine (M00338)
- Betaine biosynthesis, choline => betaine (M00555)
- Glycine cleavage system (M00621)
